Organism: Acetonema longum DSM 6540. Proteins placed by automatic annotation (unreviewed entries).

Sub-pathway: D-glyceraldehyde 3-phosphate and glycerone phosphate from D-glucose
Step 1 of 4: hexokinase (EC 2.7.1.1). Genes: ALO_04903 (F7NFZ7), ALO_17201 (F7NMV7)
  D-fructose + ATP = D-fructose 6-phosphate + ADP + H(+) [RHEA:16125]
Step 2 of 4: glucose-6-phosphate isomerase (EC 5.3.1.9). Genes: pgi (ALO_18837, F7NNS6)
  alpha-D-glucose 6-phosphate = beta-D-fructose 6-phosphate [RHEA:11816]
Step 3 of 4: diphosphate--fructose-6-phosphate 1-phosphotransferase (EC 2.7.1.90). Genes: pfp (ALO_08263, F7NHV5), pfp (ALO_11204, F7NJI5)
  beta-D-fructose 6-phosphate + diphosphate = beta-D-fructose 1,6-bisphosphate + phosphate + H(+) [RHEA:13613]
Step 3 of 4: 6-phosphofructokinase (EC 2.7.1.11). Genes: pfkA (ALO_01919, F7NEC1)
  beta-D-fructose 6-phosphate + ATP = beta-D-fructose 1,6-bisphosphate + ADP + H(+) [RHEA:16109]

Sub-pathway: D-glyceraldehyde 3-phosphate from glycerone phosphate
Step 1 of 1: triose-phosphate isomerase (EC 5.3.1.1). Genes: tpiA (ALO_11584, F7NJQ9)
  D-glyceraldehyde 3-phosphate = dihydroxyacetone phosphate [RHEA:18585]

Sub-pathway: pyruvate from D-glyceraldehyde 3-phosphate
Step 2 of 5: phosphoglycerate kinase (EC 2.7.2.3). Genes: pgk (ALO_11589, F7NJR0)
  (2R)-3-phosphoglycerate + ATP = (2R)-3-phospho-glyceroyl phosphate + ADP [RHEA:14801]
Step 3 of 5: phosphoglycerate mutase (2,3-diphosphoglycerate-dependent) (EC 5.4.2.11); phosphoglycerate mutase (2,3-diphosphoglycerate-independent) (EC 5.4.2.12). Genes: gpmI (ALO_11579, F7NJQ8)
  (2R)-2-phosphoglycerate = (2R)-3-phosphoglycerate [RHEA:15901]
Step 4 of 5: phosphopyruvate hydratase (EC 4.2.1.11). Genes: eno (ALO_11574, F7NJQ7)
  (2R)-2-phosphoglycerate = phosphoenolpyruvate + H2O [RHEA:10164]
Step 5 of 5: pyruvate kinase (EC 2.7.1.40). Genes: ALO_11434 (F7NJM9), ALO_21359 (F7NQ71)
  pyruvate + ATP = phosphoenolpyruvate + ADP + H(+) [RHEA:18157]

Pathway: glycolysis (carbohydrate degradation) in Acetonema longum DSM 6540.
